Pathway: Selenocompound metabolism - Salinimicrobium sp. 3283s
KEGG pathway sazs00450
Organism: Salinimicrobium sp. 3283s (Prokaryotes > Bacteria > Bacteroidota > Salinimicrobium)
Projected from a reference pathway through KEGG orthologs, so not all of it need apply to this organism.
Only part of this genome's gene assignments is listed here.
Class: Metabolism > Metabolism of other amino acids

Reactions
  L-Selenocysteine => L-Alanine + Hydrogen selenide. L-Selenocysteine + Reduced acceptor <=> Hydrogen selenide + L-Alanine + Acceptor (R03599, EC 4.4.1.16). Catalysed by cysteine desulfurase / selenocysteine lyase: VS868_05915.
  Selenate => Adenylyl selenate. ATP + Selenate <=> Diphosphate + Adenylyl selenate (R04929, EC 2.7.7.4). Catalysed by sulfate adenylyltransferase subunit 1: VS868_14005; sulfate adenylyltransferase subunit 2: cysD (VS868_13995).
  L-Selenomethionine => Selenomethionyl-tRNA(Met). ATP + L-Selenomethionine + tRNA(Met) <=> AMP + Diphosphate + Selenomethionyl-tRNA(Met) (R04773, EC 6.1.1.10). Catalysed by methionyl-tRNA synthetase: metG (VS868_08470).
